# Protein translocation > endoplasmic reticulum > co-translational insertion system > SRP (signal recognition particle) receptor complex > component SR-alpha

Organism: Marchantia polymorpha
Source: MapMan bin assignment (MapMan store resource 538)

Genes assigned to this bin (1):
- mapoly0062s0007

Identifier: 23.3.1.2.1
Parent bin: Protein translocation > endoplasmic reticulum > co-translational insertion system > SRP (signal recognition particle) receptor complex
